# Protein modification > phosphorylation > protein aspartate phosphatase superfamily > FCP phosphatase families > subcluster G phosphatase

Organism: Brachypodium distachyon
Source: MapMan bin assignment (PLAZA 5.0)

Genes assigned to this bin (2):
- LOC100828696 (mitochondrial import inner membrane translocase subunit TIM50)
- LOC100836249 (mitochondrial import inner membrane translocase subunit TIM50)

Identifier: 18.4.26.1.4
Parent bin: Protein modification > phosphorylation > protein aspartate phosphatase superfamily > FCP phosphatase families
